Organism: Streptomyces typhae. Proteins placed by automatic annotation (unreviewed entries).

Other members. Genes: GPA10_07620 (A0A6L6WST1), GPA10_34415 (A0A6L6X7K5)

Pathway: mycobactin biosynthesis (siderophore biosynthesis) in Streptomyces typhae.
